Cytoskeleton organisation > microtubular network > microtubule Tubulin heterodimer formation > gamma-Tubulin Ring Complex (gamma-TuRC) > component GCP6
Oropetium thomaeum, MapMan bin assignment (PLAZA 5.0)

Identifier: 20.1.2.1.6
Parent bin: Cytoskeleton organisation > microtubular network > microtubule Tubulin heterodimer formation > gamma-Tubulin Ring Complex (gamma-TuRC)

Genes assigned to this bin (1):
- Ot_Chr6_g01406
